# Photosynthesis > photophosphorylation > photosystem II

Organism: Medicago truncatula
Source: MapMan bin assignment (PLAZA 5.0)

Photosynthesis > photophosphorylation > photosystem II > LHC-II complex (14):
Medtr6g011870, Medtr6g012080, Medtr5g097280, Medtr6g011880, Medtr3g070340, Medtr2g008610, Medtr2g081090, Medtr4g094605, Medtr6g043600, Medtr6g011890, Medtr6g012110, Medtr6g060175, Medtr4g015570, Medtr1g026550

Photosynthesis > photophosphorylation > photosystem II > PS-II complex (39):
Medtr0002s0700, Medtr3g449930, Medtr4g073360, Medtr0002s0380, Medtr5g055290, Medtr8g089610, Medtr2g046810, Medtr4g051370, Medtr2g064650, Medtr2g041260, Medtr8g078870, Medtr7g085140, Medtr4g050880, Medtr0002s0420, Medtr1g070495, Medtr8g056780, Medtr8g005175, Medtr3g030850, Medtr4g051290, Medtr0002s0740, Medtr3g020730, Medtr5g090410, Medtr2g062930, Medtr1g007850, Medtr3g104950,
Medtr4g019000, Medtr5g018670, Medtr4g125600, Medtr7g021750, Medtr3g020750, Medtr4g051375, Medtr7g096150, Medtr4g037505, Medtr3g086230, Medtr6g007780, Medtr4g050850, Medtr8g041720, Medtr1g015290, Medtr3g030860

Photosynthesis > photophosphorylation > photosystem II > assembly (36):
Medtr6g051780, Medtr7g114590, Medtr1g069465, Medtr5g008750, Medtr2g062940, Medtr5g023180, Medtr3g089065, Medtr2g079400, Medtr1g100220, Medtr4g068210, Medtr2g090200, Medtr5g027010, Medtr4g105460, Medtr4g007190, Medtr2g079360, Medtr4g075040, Medtr2g089795, Medtr2g079420, Medtr4g105450, Medtr1g098280, Medtr4g005070, Medtr3g118430, Medtr4g035825, Medtr1g067200, Medtr8g006755,
Medtr7g108590, Medtr4g099330, Medtr2g078530, Medtr1g082420, Medtr4g099340, Medtr4g085880, Medtr7g062970, Medtr4g045980, Medtr8g059015, Medtr4g086255, Medtr2g079340

Photosynthesis > photophosphorylation > photosystem II > repair and reassembly cycle (15):
- Medtr1g024840
- Medtr1g102570
- Medtr1g102780
- Medtr1g102800
- Medtr1g102810
- Medtr1g102830
- Medtr2g438140
- Medtr3g013460
- Medtr3g086040
- Medtr3g115110
- Medtr4g094662
- Medtr6g007607
- Medtr7g010800
- Medtr7g023290
- Medtr8g088420

Photosynthesis > photophosphorylation > photosystem II > photosynthetic acclimation (34):
Medtr0339s0030, Medtr1g107490, Medtr1g115740, Medtr3g026020, Medtr3g031360, Medtr3g063940, Medtr3g063950, Medtr3g088040, Medtr3g491830, Medtr4g013200, Medtr4g022850, Medtr4g089080, Medtr4g129300, Medtr4g129320, Medtr5g017350, Medtr5g019520, Medtr5g032440, Medtr5g053450, Medtr5g092080, Medtr6g017260, Medtr6g093210, Medtr7g073530, Medtr7g073990, Medtr7g112140, Medtr7g114660,
Medtr7g116630, Medtr7g116795, Medtr7g118290, Medtr8g005720, Medtr8g010600, Medtr8g010700, Medtr8g024180, Medtr8g031500, Medtr8g465010

Identifier: 1.1.1
Parent bin: Photosynthesis > photophosphorylation
Child terms with annotated genes: Photosynthesis > photophosphorylation > photosystem II > LHC-II complex (14); Photosynthesis > photophosphorylation > photosystem II > PS-II complex (39); Photosynthesis > photophosphorylation > photosystem II > assembly (36); Photosynthesis > photophosphorylation > photosystem II > repair and reassembly cycle (15); Photosynthesis > photophosphorylation > photosystem II > photosynthetic acclimation (34)
